Organism: Trichoderma virens Gv29-8. Proteins placed by automatic annotation (unreviewed entries).

Member: enoyl-CoA hydratase 2 (EC 4.2.1.119); (3R)-hydroxyacyl-CoA dehydrogenase (EC 1.1.1.n12). Genes: TRIVIDRAFT_70294 (G9MW55)
  a (3R)-3-hydroxyacyl-CoA = a (2E)-enoyl-CoA + H2O [RHEA:26526]
  a (3R)-3-hydroxyacyl-CoA + NAD(+) = a 3-oxoacyl-CoA + NADH + H(+) [RHEA:32711]
Other members. Genes: TRIVIDRAFT_167760 (G9MJ44)

Pathway: fatty acid beta-oxidation (lipid metabolism) in Trichoderma virens Gv29-8.
